L-threonine biosynthesis in Pseudideonella sakaiensis

Class: Amino-acid biosynthesis. Proteins placed by automatic annotation (unreviewed entries).

Sub-pathway: L-threonine from L-aspartate
Step 1 of 5: aspartate kinase (EC 2.7.2.4). Genes: ISF6_1446 (A0A0K8NZ74)
  L-aspartate + ATP = 4-phospho-L-aspartate + ADP [RHEA:23776]
Step 2 of 5: aspartate-semialdehyde dehydrogenase (EC 1.2.1.11). Genes: ISF6_2414 (A0A0K8P1Z1)
  L-aspartate 4-semialdehyde + phosphate + NADP(+) = 4-phospho-L-aspartate + NADPH + H(+) [RHEA:24284]
Step 4 of 5: homoserine kinase (EC 2.7.1.39). Genes: thrB (ISF6_4902, A0A0K8P7E9)
  L-homoserine + ATP = O-phospho-L-homoserine + ADP + H(+) [RHEA:13985]

Not placed at a step:
Other members. Genes: ISF6_1308 (A0A0K8P032)
